Organism: Devosia lucknowensis. Proteins placed by automatic annotation (unreviewed entries).

Sub-pathway: 3,4-dihydroxybenzoate from 3-dehydroquinate
Step 2 of 2: 3-dehydroshikimate dehydratase (EC 4.2.1.118). Genes: SAMN06295905_1044 (A0A1Y6EW36), SAMN06295905_2725 (A0A1Y6G9R8)
  3-dehydroshikimate = 3,4-dihydroxybenzoate + H2O [RHEA:24848]

Pathway: 3,4-dihydroxybenzoate biosynthesis (aromatic compound metabolism) in Devosia lucknowensis.
